3-deoxy-D-manno-octulosonate biosynthesis in Puia dinghuensis

Class: Carbohydrate biosynthesis. Proteins placed by automatic annotation (unreviewed entries).

Sub-pathway: 3-deoxy-D-manno-octulosonate from D-ribulose 5-phosphate
Step 2 of 3: 3-deoxy-8-phosphooctulonate synthase (EC 2.5.1.55). Genes: GCM10011511_52080 (A0A8J2XW81)
  D-arabinose 5-phosphate + phosphoenolpyruvate + H2O = 3-deoxy-alpha-D-manno-2-octulosonate-8-phosphate + phosphate [RHEA:14053]
